Organism: Xenorhabdus nematophila ATCC 19061. Proteins placed by automatic annotation (unreviewed entries).

Sub-pathway: CoA from (R)-pantothenate
Step 1 of 5: pantothenate kinase (EC 2.7.1.33). Genes: coaA (XNC1_0289, D3VHN3)
  (R)-pantothenate + ATP = (R)-4'-phosphopantothenate + ADP + H(+) [RHEA:16373]
Step 3 of 5: phosphopantothenoylcysteine decarboxylase (EC 4.1.1.36); phosphopantothenate--cysteine ligase (CTP) (EC 6.3.2.5). Genes: dfp (XNC1_0177, D3VGY0)
  N-[(R)-4-phosphopantothenoyl]-L-cysteine + H(+) = (R)-4'-phosphopantetheine + CO2 [RHEA:16793]
  (R)-4'-phosphopantothenate + L-cysteine + CTP = N-[(R)-4-phosphopantothenoyl]-L-cysteine + CMP + diphosphate + H(+) [RHEA:19397]
Step 4 of 5: pantetheine-phosphate adenylyltransferase (EC 2.7.7.3). Genes: coaD (XNC1_0164, D3VGW7)
  (R)-4'-phosphopantetheine + ATP + H(+) = 3'-dephospho-CoA + diphosphate [RHEA:19801]
Step 5 of 5: dephospho-CoA kinase (EC 2.7.1.24). Genes: coaE (XNC1_1073, D3V8U6)
  3'-dephospho-CoA + ATP = ADP + CoA + H(+) [RHEA:18245]

Pathway: coenzyme A biosynthesis (cofactor biosynthesis) in Xenorhabdus nematophila ATCC 19061.
